Organism: Amphritea atlantica JCM 14776, genome GCF_024347255.1 (Gammaproteobacteria); 2 of 5 orthologous groups of one pathway present.

- Apt, Adenine/guanine phosphoribosyltransferases (COG0503; EC 2.4.2.7): OCU43_RS12480 (WP_091355633.1, 180 aa)
  AMP + diphosphate = 5-phospho-alpha-D-ribose 1-diphosphate + adenine
- Hpt1, Hypoxanthine phosphoribosyltransferase (COG2236; EC  2.4.2.8;EC 2.4.2.22): OCU43_RS00375 (WP_091354374.1, 187 aa), OCU43_RS06635 (WP_091352547.1, 191 aa), OCU43_RS06640 (WP_091352549.1, 191 aa)
  IMP + diphosphate = hypoxanthine + 5-phospho-alpha-D-ribose 1-diphosphate; XMP + diphosphate = xanthine + 5-phospho-alpha-D-ribose 1-diphosphate
Not found in this genome: DeoD (COG0813), XapA (COG0005), HptA (COG0634)

Pathway or system: Purine salvage.
